Organism: Microscilla marina ATCC 23134. Proteins placed by automatic annotation (unreviewed entries).

Sub-pathway: 7,8-diaminononanoate from 8-amino-7-oxononanoate (SAM route)
Step 1 of 1: adenosylmethionine--8-amino-7-oxononanoate transaminase (EC 2.6.1.62). Genes: bioA (M23134_04869, A1ZV40)
  (8S)-8-amino-7-oxononanoate + S-adenosyl-L-methionine = S-adenosyl-4-methylsulfanyl-2-oxobutanoate + (7R,8S)-7,8-diammoniononanoate [RHEA:16861]

Sub-pathway: biotin from 7,8-diaminononanoate
Step 1 of 2: dethiobiotin synthase (EC 6.3.3.3). Genes: bioD (M23134_00626, A1ZYA8)
  (7R,8S)-7,8-diammoniononanoate + CO2 + ATP = (4R,5S)-dethiobiotin + ADP + phosphate + 3 H(+) [RHEA:15805]
  (7R,8S)-8-amino-7-(carboxyamino)nonanoate + ATP = (4R,5S)-dethiobiotin + ADP + phosphate + H(+) [RHEA:63684]
Step 2 of 2: biotin synthase (EC 2.8.1.6). Genes: bioB (M23134_00622, A1ZYA4)
  (4R,5S)-dethiobiotin + (sulfur carrier)-SH + 2 reduced [2Fe-2S]-[ferredoxin] + 2 S-adenosyl-L-methionine = (sulfur carrier)-H + biotin + 2 5'-deoxyadenosine + 2 L-methionine + 2 oxidized [2Fe-2S]-[ferredoxin] [RHEA:22060]

Pathway: biotin biosynthesis (cofactor biosynthesis) in Microscilla marina ATCC 23134.
